# Lipid metabolism > sphingolipid metabolism > sphingolipid phosphorylation > long-chain base phosphate metabolism

Organism: Spirodela polyrhiza
Source: MapMan bin assignment (MapMan store resource 545)

Lipid metabolism > sphingolipid metabolism > sphingolipid phosphorylation > long-chain base phosphate metabolism > sphingoid long-chain base kinase (LCBK2) (1):
spipo5g0048700

Lipid metabolism > sphingolipid metabolism > sphingolipid phosphorylation > long-chain base phosphate metabolism > sphingoid long-chain base phosphate phosphatase (SPP1) (1):
spipo2g0062800

Lipid metabolism > sphingolipid metabolism > sphingolipid phosphorylation > long-chain base phosphate metabolism > sphingosine-1-phosphate lyase (DPL1) (1):
spipo4g0054300

Identifier: 5.4.5.3
Parent bin: Lipid metabolism > sphingolipid metabolism > sphingolipid phosphorylation
Child terms with annotated genes: Lipid metabolism > sphingolipid metabolism > sphingolipid phosphorylation > long-chain base phosphate metabolism > sphingoid long-chain base kinase (LCBK2) (1); Lipid metabolism > sphingolipid metabolism > sphingolipid phosphorylation > long-chain base phosphate metabolism > sphingoid long-chain base phosphate phosphatase (SPP1) (1); Lipid metabolism > sphingolipid metabolism > sphingolipid phosphorylation > long-chain base phosphate metabolism > sphingosine-1-phosphate lyase (DPL1) (1)
